Organism: Gordonia sputi NBRC 100414. Proteins placed by automatic annotation (unreviewed entries).

Member: beta-ketoacyl-[acyl-carrier-protein] synthase III (EC 2.3.1.180). Genes: fabH (GOSPT_089_00410, H5U348)
  malonyl-[ACP] + acetyl-CoA + H(+) = 3-oxobutanoyl-[ACP] + CO2 + CoA [RHEA:12080]
Other members. Genes: acpP (GOSPT_072_00050, H5U1E5)

Pathway: fatty acid biosynthesis (lipid metabolism) in Gordonia sputi NBRC 100414.
